MapMan bin: Carbohydrate metabolism > oligosaccharide metabolism > stachyose synthase
Species: Acer truncatum
Database: MapMan bin assignment (PLAZA 5.0)
Identifier: 3.4.3
Parent bin: Carbohydrate metabolism > oligosaccharide metabolism

Genes assigned to this bin (2):
- Atru.chr4.3034
- Atru.chr5.968
